Organism: Blastopirellula marina. Proteins placed by automatic annotation (unreviewed entries).

Member: glycine hydroxymethyltransferase (EC 2.1.2.1). Genes: glyA (C5Y96_20875, A0A2S8F164), glyA (C5Y83_11360, A0A2S8FPM4)
  (6R)-5,10-methylene-5,6,7,8-tetrahydrofolate + glycine + H2O = (6S)-5,6,7,8-tetrahydrofolate + L-serine [RHEA:15481]
Member: methylenetetrahydrofolate reductase (NADH) (EC 1.5.1.54); methylenetetrahydrofolate reductase [NAD(P)H] (EC 1.5.1.20). Genes: metF (C5Y96_20015, A0A2S8F3P3), metF (C5Y83_13915, A0A2S8FRX4)
  (6S)-5-methyl-5,6,7,8-tetrahydrofolate + NAD(+) = (6R)-5,10-methylene-5,6,7,8-tetrahydrofolate + NADH + H(+) [RHEA:19821]
Member: methenyltetrahydrofolate cyclohydrolase (EC 3.5.4.9); methylenetetrahydrofolate dehydrogenase (NADP(+)) (EC 1.5.1.5). Genes: folD (C5Y96_22390, A0A2S8F1Z1), folD (C5Y98_27295, A0A2S8F6N1), folD (C5Y83_13645, A0A2S8FQU3)
  (6R)-5,10-methenyltetrahydrofolate + H2O = (6R)-10-formyltetrahydrofolate + H(+) [RHEA:23700]
  (6R)-5,10-methylene-5,6,7,8-tetrahydrofolate + NADP(+) = (6R)-5,10-methenyltetrahydrofolate + NADPH [RHEA:22812]

Pathway: tetrahydrofolate interconversion (one-carbon metabolism) in Blastopirellula marina.
